Nucleotide excision repair - Chloroherpeton thalassium
KEGG pathway cts03420
Organism: Chloroherpeton thalassium (Prokaryotes > Bacteria > Chlorobiota > Chloroherpeton)
Genes are placed on KEGG's reference pathway by orthology. The organism may not use every step.
Class: Genetic Information Processing > Replication and repair

Nucleotide excision repair (NER) is a mechanism to recognize and repair bulky DNA damage caused by compounds, environmental carcinogens, and exposure to UV-light. In humans hereditary defects in the NER pathway are linked to at least three diseases: xeroderma pigmentosum (XP), Cockayne syndrome (CS), and trichothiodystrophy (TTD). The repair of damaged DNA involves at least 30 polypeptides within two different sub-pathways of NER known as transcription-coupled repair (TCR-NER) and global genome repair (GGR-NER). TCR refers to the expedited repair of lesions located in the actively transcribed strand of genes by RNA polymerase II (RNAP II). In GGR-NER the first step of damage recognition involves XPC-hHR23B complex together with XPE complex (in prokaryotes, uvrAB complex). The following steps of GGR-NER and TCR-NER are similar.

Genes:
- Ctha_0063: transcription-repair coupling factor [K03723; EC 5.6.2.4]
- Ctha_0614: excinuclease ABC, A subunit [K03701]
- Ctha_1700: excinuclease ABC, A subunit [K03701]
- Ctha_1239: excinuclease ABC, B subunit [K03702]
- Ctha_1408: excinuclease ABC, C subunit [K03703]
- Ctha_1126: UvrD/REP helicase [K03657; EC 5.6.2.4]
- Ctha_2697: UvrD/REP helicase [K03657; EC 5.6.2.4]
- Ctha_2636: DNA polymerase I [K02335; EC 2.7.7.7]
- Ctha_0090: DNA ligase, NAD-dependent [K01972; EC 6.5.1.2]
